# Maturity onset diabetes of the young - Sorex fumeus (smoky shrew)
KEGG pathway sfum04950
Organism: Sorex fumeus (smoky shrew) (Eukaryotes > Animals > Mammals > Eulipotyphla)
The steps and any description are KEGG's general ones. This genome's genes are matched to them by orthology.
Class: Human Diseases > Endocrine and metabolic disease

Interactions and regulation (reference wiring, genes placed by orthology):
HHEX acts indirectly on PDX1.
PDX1 induces expression of NR5A2.
MNX1 acts indirectly on PDX1.
ONECUT1 induces expression of PDX1.
ONECUT1 induces expression of HNF1B and NEUROG3.
NEUROG3 induces expression of NKX2-2, PAX6, PAX4 and NEUROD1.
NKX2-2 acts indirectly on NKX6-1.
HES1 inhibits NEUROG3.
FOXA2 induces expression of PDX1.
PDX1 induces expression of NKX6-1 and HNF4A.
HNF4A induces expression of PKLR and SLC2A2.
MAFA induces expression of PDX1 and INS.
PAX6 induces expression of PDX1, IAPP, GCK and INS.
HNF1A induces expression of HNF4A, HNF4G and FOXA3.
NKX2-2 induces expression of INS, GCK and IAPP.
NEUROD1 induces expression of INS, GCK and IAPP.

Genes:
INS (130039917): insulin [K04526]
HES1 (130030211): hairy and enhancer of split 1 [K06054]
HNF4A (130030767): hepatocyte nuclear factor 4-alpha [K07292]
SLC2A2 (130020085): MFS transporter, SP family, solute carrier family 2 (facilitated glucose transporter), member 2 [K07593]
PDX1 (130019406): insulin promoter factor 1 [K07594]
MAFA (130033491): transcription factor MAFA [K07595]
HHEX (130038576): homeobox protein HEX [K08024]
MNX1 (130042673): homeobox protein HB9 [K08025]
ONECUT1 (130024887): one cut domain, family member 1 (hepatocyte nuclear factor 6) [K08026]
NR5A2 (130020179): nuclear receptor subfamily 5 group A member 2 [K08027]
NEUROG3 (130022735): neurogenin 3 [K08028]
NKX2-2 (130030280): homeobox protein Nkx-2.2 [K08029]
NKX6-1 (130020751): homeobox protein Nkx-6.1 [K08030]
PAX6 (130040579): paired box protein 6 [K08031]
PAX4 (130027598): paired box protein 4 [K08032]
NEUROD1 (130019676): neurogenic differentiation factor 1 [K08033]
HNF1B (130035849): transcription factor 2, hepatocyte nuclear factor 1-beta [K08034]
FOXA2 (130030402): forkhead box protein A2, hepatocyte nuclear factor 3-beta [K08035]
HNF1A (130039176): transcription factor 1, hepatocyte nuclear factor 1-alpha [K08036]
HNF4G (130019995): hepatocyte nuclear factor 4-gamma [K08037]
FOXA3 (130044444): forkhead box protein A3, hepatocyte nuclear factor 3-gamma [K08038]
IAPP (130042465): islet amyloid polypeptide [K08039]
BHLHA15 (130036648): class A basic helix-loop-helix protein 15 [K08040]
PKLR (130032041): (RefSeq) pyruvate kinase PKLR isoform X1 [K12406; EC 2.7.1.40]
GCK (130022687): (RefSeq) hexokinase-4 [K12407; EC 2.7.1.2]
RFX6 (130033508): regulatory factor X 6 [K19521]
